Oxidative phosphorylation - Enterococcus durans
KEGG pathway edu00190
Organism: Enterococcus durans (Prokaryotes > Bacteria > Bacilli > Enterococcus)
The steps and any description are KEGG's general ones. This genome's genes are matched to them by orthology.
Only part of this genome's gene assignments is listed here.
Class: Metabolism > Energy metabolism

## Genes
  LIU_11310: V/A-type H+/Na+-transporting ATPase subunit G/H [K02107]
  LIU_11080: F-type H+-transporting ATPase subunit a [K02108]
  LIU_11070: F-type H+-transporting ATPase subunit b [K02109]
  LIU_11075: F-type H+-transporting ATPase subunit c [K02110]
  LIU_11060: F-type H+/Na+-transporting ATPase subunit alpha [K02111; EC 7.1.2.2, 7.2.2.1]
  LIU_11050: F-type H+/Na+-transporting ATPase subunit beta [K02112; EC 7.1.2.2, 7.2.2.1]
  LIU_11065: F-type H+-transporting ATPase subunit delta [K02113]
  LIU_11045: F-type H+-transporting ATPase subunit epsilon [K02114]
  LIU_11055: F-type H+-transporting ATPase subunit gamma [K02115]
  LIU_11280: V/A-type H+/Na+-transporting ATPase subunit A [K02117; EC 7.1.2.2, 7.2.2.1]
  LIU_11275: V/A-type H+/Na+-transporting ATPase subunit B [K02118]
  LIU_11290: V/A-type H+/Na+-transporting ATPase subunit C [K02119]
  LIU_11270: V/A-type H+/Na+-transporting ATPase subunit D [K02120]
  LIU_11295: V/A-type H+/Na+-transporting ATPase subunit E [K02121]
  LIU_11285: V/A-type H+/Na+-transporting ATPase subunit F [K02122]
  LIU_11305: V/A-type H+/Na+-transporting ATPase subunit I [K02123]
  LIU_11300: V/A-type H+/Na+-transporting ATPase subunit K [K02124]
  LIU_06635: manganese-dependent inorganic pyrophosphatase [K15986; EC 3.6.1.1]

## Modules complete in this genome
  F-type ATPase, prokaryotes and chloroplasts (M00157)
  V/A-type ATPase, prokaryotes (M00159)
